# Vitamin B6 metabolism - Leptospira cinconiae
KEGG pathway lcin00750
Organism: Leptospira cinconiae (Prokaryotes > Bacteria > Spirochaetota > Leptospira)
Derived from the reference map by orthology, which does not show that the pathway is active here.
Only part of this genome's gene assignments is listed here.
Class: Metabolism > Metabolism of cofactors and vitamins

Reactions:
2-Oxo-3-hydroxy-4-phosphobutanoate <=> O-Phospho-4-hydroxy-L-threonine. O-Phospho-4-hydroxy-L-threonine + 2-Oxoglutarate <=> 2-Oxo-3-hydroxy-4-phosphobutanoate + L-Glutamate (R05085, EC 2.6.1.52). Catalysed by phosphoserine aminotransferase: serC (AB3N61_15875).
Pyridoxine phosphate => Pyridoxal phosphate. Pyridoxine phosphate + Oxygen <=> Hydrogen peroxide + Pyridoxal phosphate (R00278, EC 1.4.3.5). Catalysed by pyridoxamine 5'-phosphate oxidase: pdxH (AB3N61_11110).
O-Phospho-4-hydroxy-L-threonine => 4-Hydroxy-L-threonine. O-Phospho-4-hydroxy-L-threonine + H2O <=> 4-Hydroxy-L-threonine + Orthophosphate (R05086, EC 4.2.3.1). Catalysed by threonine synthase: thrC (AB3N61_15640).
Pyridoxine <=> Pyridoxal. Pyridoxine + Oxygen <=> Pyridoxal + Hydrogen peroxide (R01711, EC 1.4.3.5). Catalysed by pyridoxamine 5'-phosphate oxidase: pdxH.
Pyridoxamine phosphate => Pyridoxal phosphate. Pyridoxamine phosphate + H2O + Oxygen <=> Pyridoxal phosphate + Ammonia + Hydrogen peroxide (R00277, EC 1.4.3.5). Catalysed by pyridoxamine 5'-phosphate oxidase: pdxH.
Pyridoxamine <=> Pyridoxal. Pyridoxamine + H2O + Oxygen <=> Pyridoxal + Ammonia + Hydrogen peroxide (R01710, EC 1.4.3.5). Catalysed by pyridoxamine 5'-phosphate oxidase: pdxH.
